Carbohydrate metabolism > sucrose metabolism
Vanilla planifolia, MapMan bin assignment (PLAZA 5.0)

Identifier: 3.1
Parent bin: Carbohydrate metabolism
Child terms with annotated genes: Carbohydrate metabolism > sucrose metabolism > triose-phosphate translocation (1); Carbohydrate metabolism > sucrose metabolism > biosynthesis (13); Carbohydrate metabolism > sucrose metabolism > translocation (2); Carbohydrate metabolism > sucrose metabolism > degradation (30); Carbohydrate metabolism > sucrose metabolism > regulation of sucrose/starch partitioning (1)

Carbohydrate metabolism > sucrose metabolism > triose-phosphate translocation (1):
HPP92_000501

Carbohydrate metabolism > sucrose metabolism > biosynthesis (13):
HPP92_003187 HPP92_023798 HPP92_002060 HPP92_027451 HPP92_011040 HPP92_016639 HPP92_020325 HPP92_020327 HPP92_001818 HPP92_002716 HPP92_006973 HPP92_014303 HPP92_002698

Carbohydrate metabolism > sucrose metabolism > translocation (2):
- HPP92_025717
- HPP92_025759

Carbohydrate metabolism > sucrose metabolism > degradation (30):
- HPP92_001223
- HPP92_002742
- HPP92_003267
- HPP92_005184
- HPP92_005322
- HPP92_006368
- HPP92_006369
- HPP92_006709
- HPP92_006710
- HPP92_006845
- HPP92_006916
- HPP92_007335
- HPP92_007821
- HPP92_009041
- HPP92_009878
- HPP92_009889
- HPP92_009895
- HPP92_010599
- HPP92_011071
- HPP92_011364
- HPP92_011365
- HPP92_011488
- HPP92_011938
- HPP92_011957
- HPP92_012829
- HPP92_016614
- HPP92_016615
- HPP92_025002
- HPP92_025200
- HPP92_026954

Carbohydrate metabolism > sucrose metabolism > regulation of sucrose/starch partitioning (1):
- HPP92_013781
